Isopentenyl diphosphate biosynthesis via mevalonate pathway in Torulaspora delbrueckii

Class: Isoprenoid biosynthesis. Proteins placed by automatic annotation (unreviewed entries).

Sub-pathway: isopentenyl diphosphate from (R)-mevalonate
Step 1 of 3: mevalonate kinase (EC 2.7.1.36). Genes: TDEL0A06630 (TDEL_0A06630, G8ZN01)
  (R)-mevalonate + ATP = (R)-5-phosphomevalonate + ADP + H(+) [RHEA:17065]
Step 2 of 3: phosphomevalonate kinase (EC 2.7.4.2). Genes: TDEL0B03720 (TDEL_0B03720, G8ZPF7)
  (R)-5-phosphomevalonate + ATP = (R)-5-diphosphomevalonate + ADP [RHEA:16341]
Step 3 of 3: diphosphomevalonate decarboxylase (EC 4.1.1.33). Genes: TDEL0A07770 (TDEL_0A07770, G8ZNB5)
  (R)-5-diphosphomevalonate + ATP = isopentenyl diphosphate + ADP + CO2 + phosphate [RHEA:23732]
